Pathway: C5-Branched dibasic acid metabolism - Neisseria dumasiana
KEGG pathway ndu00660
Organism: Neisseria dumasiana (Prokaryotes > Bacteria > Betaproteobacteria > Neisseria)
The steps and any description are KEGG's general ones. This genome's genes are matched to them by orthology.
Class: Metabolism > Carbohydrate metabolism

Isoleucine biosynthesis, pyruvate => 2-oxobutanoate (module M00535, partly present)
1) Pyruvate => (R)-2-Methylmalate. Reaction R07399. No gene is listed for this step.
2) (R)-2-Methylmalate <=> 2-Methylmaleate. (R)-2-Methylmalate <=> 2-Methylmaleate + H2O (R03896, EC 4.2.1.35). Catalysed by 3-isopropylmalate/(R)-2-methylmalate dehydratase large subunit: leuC (LVJ88_06680); 3-isopropylmalate/(R)-2-methylmalate dehydratase small subunit: leuD (LVJ88_06690).
3) 2-Methylmaleate <=> D-erythro-3-Methylmalate. 2-Methylmaleate + H2O <=> D-erythro-3-Methylmalate (R03898, EC 4.2.1.35). Catalysed by 3-isopropylmalate/(R)-2-methylmalate dehydratase large subunit: leuC; 3-isopropylmalate/(R)-2-methylmalate dehydratase small subunit: leuD.
4) D-erythro-3-Methylmalate <=> 2-Oxobutanoate. 2-Oxobutanoate + CO2 + NADH + H+ <=> D-erythro-3-Methylmalate + NAD+ (R00994, EC 1.1.1.85). Catalysed by 3-isopropylmalate dehydrogenase: leuB (LVJ88_04935).

Further reactions
- Pyruvate => (S)-2-Acetolactate. (S)-2-Acetolactate + CO2 <=> 2 Pyruvate (R00226, EC 2.2.1.6). Catalysed by acetolactate synthase I/II/III large subunit: ilvB (LVJ88_02380); acetolactate synthase I/III small subunit: ilvN (LVJ88_02385).
